One subsystem of AGORA2 Bacteroides uniformis str 3978 T3 i, a genome-scale metabolic model of Bacteroides uniformis str 3978 T3 i, version 2.01: 47 reactions and 28 genes.

- 2,3-cyclic UMP(1-) + H2O -> 3-UMP(2-) + H+ in the cytosol. 2,3-Cyclic UMP 3-nucleotidohydrolase (EC 3.1.4.16), encoded by M093_RS04330.
- 2,3-Cyclic CMP + H2O -> 3-cmp + H+ in the cytosol. 2,3-Cyclic CMP 3-nucleotidohydrolase (EC 3.1.4.16), encoded by M093_RS04330.
- 2,3-Cyclic AMP + H2O -> 3-AMP(2-) + H+ in the cytosol. 2,3-Cyclic AMP 3-nucleotidohydrolase (EC 3.1.4.16), encoded by M093_RS04330.
- 2,3-Cyclic GMP + H2O -> 3-GMP + H+ in the cytosol. 2,3-Cyclic GMP 3-nucleotidohydrolase (EC 3.1.4.16), encoded by M093_RS04330.
- AMP + ATP <-> 2 ADP in the cytosol. Adenylate Kinase (EC 2.7.4.3), encoded by M093_RS16045.
- ADPribose + H2O -> AMP + 2 H+ + alpha-D-Ribose 5-phosphate in the cytosol. ADPribose Diphosphatase (EC 3.6.1.13), encoded by M093_RS12010.
- L-aspartate + GTP + IMP -> N6-(1,2-Dicarboxyethyl)-AMP + GDP + 2 H+ + phosphate in the cytosol. Adenylosuccinate Synthase (EC 6.3.4.4), encoded by M093_RS13825.
- AMP + H2O -> Adenine + alpha-D-Ribose 5-phosphate in the cytosol. AMP nucleosidase (EC 3.2.2.4), encoded by M093_RS07555.
- Adenosine + phosphate <-> Adenine + alpha-D-Ribose 1-phosphate in the cytosol. Purine-Nucleoside Phosphorylase (Adenosine) (EC 2.4.2.1), encoded by M093_RS18560 or M093_RS12830.
- phosphate + xanthosine <-> alpha-D-Ribose 1-phosphate + Xanthine in the cytosol. Purine-Nucleoside Phosphorylase (Xanthosine) (EC 2.4.2.-, 2.4.2.1), encoded by M093_RS12830 or M093_RS18560.
- H2O + adenosine 3,5-bismonophosphate(4-) -> AMP + phosphate in the cytosol. 3, 5-Bisphosphate Nucleotidase (EC 3.1.3.7, 3.1.3.97), encoded by M093_RS04115.
- ATP + Cytidine -> ADP + CMP + H+ in the cytosol. ATPcytidine 5-Phosphotransferase (EC 2.7.1.213, 2.7.1.48), encoded by M093_RS10750 or M093_RS00710.
- Cytidine + GTP -> CMP + GDP + H+ in the cytosol. cytidine kinase (GTP) (EC 2.7.1.213, 2.7.1.48), encoded by M093_RS10750 or M093_RS00710.
- Cytidine + ITP(3-) -> CMP + H+ + IDP(3-) in the cytosol. ITPcytidine 5-phosphotransferase (EC 2.7.4.14), encoded by M093_RS12035 or M093_RS11905.
- ATP + CMP <-> ADP + CDP in the cytosol. Cytidylate Kinase (CMP) (EC 2.7.4.14, 2.7.4.25), encoded by M093_RS12035 or M093_RS11905.
- ATP + dCMP <-> ADP + dCDP in the cytosol. Cytidylate Kinase (dCMP) (EC 2.7.4.13, 2.7.4.14, 2.7.4.25), encoded by M093_RS11905 or M093_RS12035.
- ATP + dGMP <-> ADP + dGDP in the cytosol. Deoxyguanylate Kinase (dGMP:ATP) (EC 2.7.4.12, 2.7.4.13, 2.7.4.8), encoded by M093_RS11450.
- ATP + Deoxyuridine -> ADP + dUMP + H+ in the cytosol. Deoxyuridine Kinase (ATP:Deoxyuridine) (EC 2.7.1.145, 2.7.1.21), encoded by M093_RS18100.
- dUMP + 5,10-Methylenetetrahydrofolate -> 7,8-Dihydrofolate + dTMP in the cytosol. Thymidylate Synthase (EC 2.1.1.45), encoded by M093_RS15850 or M093_RS11835.
- ATP + dTMP -> ADP + dTDP in the cytosol. DTMP Kinase (EC 2.7.4.12, 2.7.4.13, 2.7.4.9), no gene assigned.
- ATP + dTDP <-> ADP + dTTP in the cytosol. Nucleoside-Diphosphate Kinase (ATP:dTDP) (EC 2.7.4.6), no gene assigned.
- Deoxyuridine + phosphate <-> 2-Deoxy-D-ribose 1-phosphate + uracil in the cytosol. Deoxyuridine Phosphorylase (EC 2.4.2.1, 2.4.2.2, 2.4.2.3, 2.4.2.4), encoded by M093_RS18560 or M093_RS12830.
- H2O + IMP + NAD+ -> H+ + NADH + Xanthosine 5-phosphate in the cytosol. IMP Dehydrogenase (EC 1.1.1.205), encoded by M093_RS17040.
- ATP + L-glutamine + H2O + Xanthosine 5-phosphate -> AMP + L-glutamate + GMP + 2 H+ + Diphosphate in the cytosol. GMP Synthase (EC 6.3.5.2), encoded by M093_RS15600 or M093_RS15595.
- ATP + GMP <-> ADP + GDP in the cytosol. Guanylate Kinase (GMP:ATP) (EC 2.7.4.8), encoded by M093_RS11450.
- dATP + GMP <-> dADP + GDP in the cytosol. guanylate kinase (GMPdATP) (EC 2.7.4.8), encoded by M093_RS11450.
- ATP + dAMP(2-) <-> ADP + dADP in the cytosol. ATP:AMP Phosphotransferase Ec:2.7.4.11, encoded by M093_RS16045.
- GMP + H2O -> Guanosine + phosphate in the cytosol. 5-Nucleotidase (GMP) (EC 3.1.3.5), encoded by M093_RS04330 or M093_RS14245 or M093_RS14250.
- H2O + Xanthosine 5-phosphate -> phosphate + xanthosine in the cytosol. 5-Nucleotidase (XMP) (EC 3.1.3.5), encoded by M093_RS14245 or M093_RS14250 or M093_RS04330.
- ATP + GDP <-> ADP + GTP in the cytosol. Nucleoside-Diphosphate Kinase (ATP:GDP) (EC 2.7.4.6), no gene assigned.
- ATP + UDP <-> ADP + UTP in the cytosol. Nucleoside-Diphosphate Kinase (ATP:UDP) (EC 2.7.4.6), no gene assigned.
- ATP + Ammonium + UTP -> ADP + CTP + 2 H+ + phosphate in the cytosol. CTP Synthase (NH3) (EC 6.3.4.2), encoded by M093_RS06800.
- CTP + Reduced thioredoxin -> dCTP + H2O + Oxidized thioredoxin in the cytosol. ribonucleoside-triphosphate reductase (CTP) (EC 1.17.4.2), encoded by M093_RS08610.
- Cytidine + UTP -> CMP + H+ + UDP in the cytosol. UTPcytidine 5-phosphotransferase (EC 2.7.1.48), encoded by M093_RS10750 or M093_RS00710.
- Reduced thioredoxin + UTP -> dUTP + H2O + Oxidized thioredoxin in the cytosol. ribonucleoside-triphosphate reductase (UTP) (EC 1.17.4.2), encoded by M093_RS08610.
- dAMP(2-) + H2O -> 2-deoxyadenosine + phosphate in the cytosol. 5-Nucleotidase (dAMP) (EC 3.1.3.5, 3.1.3.89), encoded by M093_RS14250 or M093_RS14245 or M093_RS04330.
- AMP + H2O -> Adenosine + phosphate in the cytosol. 5-Nucleotidase (AMP) (EC 3.1.3.5), encoded by M093_RS14245 or M093_RS14250 or M093_RS04330.
- dGMP + H2O -> Deoxyguanosine + phosphate in the cytosol. 5-Nucleotidase (dGMP) (EC 3.1.3.5, 3.1.3.89), encoded by M093_RS04330 or M093_RS14245 or M093_RS14250.
- H2O + Guanosine 3,5-bis(diphosphate) -> GDP + Diphosphate in the cytosol. guanosine-3,5-bis(diphosphate) 3-diphosphatase (EC 3.1.7.2), encoded by M093_RS17680.
- ATP + Reduced thioredoxin -> dATP + H2O + Oxidized thioredoxin in the cytosol. ribonucleoside-triphosphate reductase (ATP) (EC 1.17.4.2), encoded by M093_RS08610.
- GTP + Reduced thioredoxin -> dGTP + H2O + Oxidized thioredoxin in the cytosol. ribonucleoside-triphosphate reductase (GTP) (EC 1.17.4.2), encoded by M093_RS08610.
- dGTP + H2O -> Deoxyguanosine + triphosphate(5-) in the cytosol. Nucleoside triphosphate tripolyhydrolase (EC 3.1.5.1), encoded by M093_RS00430.
- AMP + triphosphate(5-) <-> ADP + Diphosphate in the cytosol. adenylate kinase (Inorganic triphosphate) (EC 2.7.4.3), encoded by M093_RS16045.
- ATP + H+ + sulfate -> 5-adenylyl sulfate(2-) + Diphosphate in the cytosol. Sulfate Adenylyltransferase (EC 2.7.7.4), encoded by M093_RS04130 or M093_RS04135.
- 5-adenylyl sulfate(2-) + ATP -> ADP + H+ + Phosphoadenosine phosphosulfate in the cytosol. Adenylyl-Sulfate Kinase (EC 2.7.1.25), encoded by M093_RS04125.
- ATP + Thymidine -> ADP + dTMP + H+ in the cytosol. Thymidine Kinase (ATP:Thymidine) (EC 2.7.1.145, 2.7.1.21), encoded by M093_RS18100.
- ATP + UMP -> ADP + UDP in the cytosol. uridylate kinase (UMP) (EC 2.7.4.22), no gene assigned.

Genes: M093_RS04330, M093_RS16045, M093_RS12010, M093_RS04125, M093_RS13825, M093_RS07555, M093_RS04115, M093_RS06800, M093_RS10750, M093_RS00710, M093_RS12035, M093_RS11905, M093_RS11450, M093_RS18100, M093_RS18560, M093_RS12830, M093_RS15600, M093_RS15595, M093_RS17040, M093_RS14245, M093_RS14250, M093_RS00430, M093_RS17680, M093_RS08610, M093_RS04130, M093_RS04135, M093_RS15850, M093_RS11835

Subsystem: Nucleotide interconversion